D-glycero-D-manno-heptose 7-phosphate biosynthesis in Cetobacterium somerae ATCC BAA-474

Class: Carbohydrate biosynthesis. Proteins placed by automatic annotation (unreviewed entries).

Sub-pathway: D-glycero-alpha-D-manno-heptose 7-phosphate and D-glycero-beta-D-manno-heptose 7-phosphate from sedoheptulose 7-phosphate
Step 1 of 1: D-sedoheptulose-7-phosphate isomerase (EC 5.3.1.28). Genes: gmhA (HMPREF0202_00587, U7VEJ1)
  2 D-sedoheptulose 7-phosphate = D-glycero-alpha-D-manno-heptose 7-phosphate + D-glycero-beta-D-manno-heptose 7-phosphate [RHEA:27489]
